Reactive oxygen species (ROS) homeostasis

Organism: Oryza glaberrima
Source: Plant Reactome R-OGL-9607141

Inferred computationally, by protein orthology, from the curated rice pathway; names of forms and residue numbers follow that pathway's proteins.

Parent pathway: Detoxification; Root angle formation: elongation and curvature response
Contains the pathways:
- Generation of superoxide radicals
- Removal of superoxide radicals

Members (sub-pathways included) (15): LOC127756480, LOC127757014, LOC127767991, LOC127773188, LOC127775658, LOC127776131, LOC127778855, LOC127780119, LOC127781534, LOC127782475, LOC127784442, ORGLA01G0245900, ORGLA03G0126900, ORGLA05G0099800, ORGLA07G0183700
Oryza sativa Japonica Group genes: CPK13, CPK5, RBOHE, RBOHF